N-acetylneuraminate degradation in Fictibacillus solisalsi

Class: Amino-sugar metabolism. Proteins placed by automatic annotation (unreviewed entries).

Sub-pathway: D-fructose 6-phosphate from N-acetylneuraminate
Step 3 of 5: N-acylglucosamine-6-phosphate 2-epimerase (EC 5.1.3.9). Genes: nanE (SAMN04488137_3445, A0A1G9YHL5)
  an N-acyl-D-glucosamine 6-phosphate = an N-acyl-D-mannosamine 6-phosphate [RHEA:23932]
Step 5 of 5: glucosamine-6-phosphate deaminase (EC 3.5.99.6). Genes: nagB (SAMN04488137_2599, A0A1G9X6Z9)
  alpha-D-glucosamine 6-phosphate + H2O = beta-D-fructose 6-phosphate + NH4(+) [RHEA:12172]
